Lipoprotein biosynthesis (signal peptide cleavage) in Alishewanella agri BL06

Class: Protein modification. Proteins placed by automatic annotation (unreviewed entries).

Other members. Genes: lspA (AGRI_13935, I8U2R3), lspA (AGRI_13895, I8U6I8), lspA (AGRI_14765, I9DP71)
